One subsystem of AGORA2 Pseudomonas mendocina EGD AQ5, a genome-scale metabolic model of Pseudomonas mendocina EGD AQ5, version 2.01: 6 reactions and 9 genes.
Reactions are grouped by the subsystem they have in other AGORA2 strains.

- proton + Oxaloacetate => Carbon dioxide + Pyruvate in the cytoplasm. Oxaloacetate Decarboxylase (EC 1.1.1.38, 1.1.1.40, 4.1.1.-, 4.1.1.3), encoded by O203_RS0124445 or O203_RS34235 or O203_RS34240.
- ATP + proton + Propionate => Propinol adenylate + Diphosphate in the cytoplasm. Propanoate:CoA ligase (AMP-forming) irreversible, encoded by O203_RS39105 or O203_RS42715.
- Propinol adenylate + Coenzyme A <=> AMP + proton + Propanoyl-CoA in the cytoplasm. Propinol Adenylate:Coa Ligase (AMP-Forming) Ec:6.2.1.17 Ec:6.2.1.1, encoded by O203_RS39105 or O203_RS42715.
- ATP + D-glycerate => 3-Phospho-D-glycerate + ADP + proton in the cytoplasm. ATP:(R)-Glycerate 3-Phosphotransferase Ec:2.7.1.31, encoded by O203_RS40970 or O203_RS32855.
- Isocitrate + Nicotinamide adenine dinucleotide phosphate <=> oxalatosuccinate(3-) + proton + Nicotinamide adenine dinucleotide phosphate - reduced in the cytoplasm. Isocitrate:NADP+ Oxidoreductase (Decarboxylating) Ec:1.1.1.42, encoded by O203_RS38095 or O203_RS38100.
- oxalatosuccinate(3-) + proton => 2-Oxoglutarate + Carbon dioxide in the cytoplasm. Oxalosuccinate:NADP+ Oxidoreductase (Decarboxylating) Ec:1.1.1.42, encoded by O203_RS38095 or O203_RS38100.

Genes: O203_RS0124445, O203_RS34235, O203_RS34240, O203_RS38095, O203_RS38100, O203_RS39105, O203_RS42715, O203_RS40970, O203_RS32855

Subsystem: Unassigned